L-proline degradation into L-glutamate in Ensifer oleiphilus

Class: Amino-acid degradation. Proteins placed by automatic annotation (unreviewed entries).

Sub-pathway: L-glutamate from L-proline
Step 2 of 2: L-glutamate gamma-semialdehyde dehydrogenase (EC 1.2.1.88); proline dehydrogenase (EC 1.5.5.2). Genes: putA (HT585_01975, A0A7Y6Q202)
  L-glutamate 5-semialdehyde + NAD(+) + H2O = L-glutamate + NADH + 2 H(+) [RHEA:30235]
  L-proline + a quinone = (S)-1-pyrroline-5-carboxylate + a quinol + H(+) [RHEA:23784]
